Methionine Metabolism in Desulfoluna spongiiphila AA1
Subsystem of EMBL GEMs Desulfoluna spongiiphila AA1, a genome-scale metabolic model of Desulfoluna spongiiphila AA1. It holds 8 reactions and 11 genes.
The model file names no subsystems; reactions are grouped by the subsystem or pathway that their identifiers have in BiGG, VMH, KEGG or MetaCyc, so a group may be only a fragment of its pathway.

1. Adenosylhomocysteinase, EC 3.3.1.1
   S-Adenosyl-L-homocysteine + H2O <-> Adenosine + L-Homocysteine  (cytosol)
   Genes: WP_092213268.1

2. Methionine synthase, EC 2.1.1.13
   5-Methyltetrahydrofolate + L-Homocysteine -> H+ + L-Methionine + 5,6,7,8-Tetrahydrofolate  (cytosol)
   Genes: WP_092207821.1 or WP_092208317.1 or WP_092213435.1

3. Methionine adenosyltransferase, EC 2.5.1.6
   ATP + H2O + L-Methionine -> S-Adenosyl-L-methionine + Phosphate + Diphosphate  (cytosol)
   Genes: WP_092215392.1

4. METS, EC 2.1.1.13
   5-Methyltetrahydrofolate + L-Homocysteine -> L-Methionine + 5,6,7,8-Tetrahydrofolate  (cytosol)
   Genes: WP_092213435.1

5. S-adenosylhomocysteine nucleosidase, EC 3.2.2.9
   S-Adenosyl-L-homocysteine + H2O -> Adenine + S-Ribosyl-L-homocysteine  (cytosol)
   Genes: WP_092210292.1

6. Cystathionine b-lyase, EC 4.4.1.8
   L-Cystathionine + H2O -> L-Homocysteine + Ammonium + Pyruvate  (cytosol)
   Genes: WP_092212436.1

7. Homoserine O trans acetylase, EC 2.3.1.31
   Acetyl-CoA + L-Homoserine <-> CoA + O Acetyl L homoserine  (cytosol)
   Genes: WP_092215172.1 or (WP_092215172.1 and WP_092215222.1)

8. O acetylhomoserine  thiol  lyase, EC 2.5.1.49
   Hydrogen sulfide + O Acetyl L homoserine -> Acetate + H+ + L-Homocysteine  (cytosol)
   Genes: WP_092212535.1 or WP_092215176.1

Genes: WP_092213268.1, WP_092210292.1, WP_092212535.1, WP_092215176.1, WP_092212436.1, WP_092215172.1, WP_092215222.1, WP_092215392.1, WP_092207821.1, WP_092208317.1, WP_092213435.1